Glycine biosynthesis in Schaalia georgiae F0490

Class: Amino-acid biosynthesis. Proteins placed by automatic annotation (unreviewed entries).

Sub-pathway: glycine from L-serine
Step 1 of 1: glycine hydroxymethyltransferase (EC 2.1.2.1). Genes: glyA (HMPREF1317_0505, J1HPE2)
  (6R)-5,10-methylene-5,6,7,8-tetrahydrofolate + glycine + H2O = (6S)-5,6,7,8-tetrahydrofolate + L-serine [RHEA:15481]
